Organism: Propionibacterium freudenreichii subsp. shermanii CIRM-BIA1. Proteins placed by automatic annotation (unreviewed entries).

Sub-pathway: (S)-lactate from pyruvate
Step 1 of 1: L-lactate dehydrogenase (EC 1.1.1.27). Genes: ldh2 (PFREUD_12840, D7GE39)
  (S)-lactate + NAD(+) = pyruvate + NADH + H(+) [RHEA:23444]

Pathway: pyruvate fermentation to lactate (fermentation) in Propionibacterium freudenreichii subsp. shermanii CIRM-BIA1.
